UDP-N-acetyl-alpha-D-glucosamine biosynthesis in Komagataeibacter europaeus

Class: Nucleotide-sugar biosynthesis. Proteins placed by automatic annotation (unreviewed entries).

Sub-pathway: UDP-N-acetyl-alpha-D-glucosamine from N-acetyl-alpha-D-glucosamine 1-phosphate
Step 1 of 1: UDP-N-acetylglucosamine diphosphorylase (EC 2.7.7.23); glucosamine-1-phosphate N-acetyltransferase (EC 2.3.1.157). Genes: glmU (KOEU_00610, A0A0M0ELF3)
  N-acetyl-alpha-D-glucosamine 1-phosphate + UTP + H(+) = UDP-N-acetyl-alpha-D-glucosamine + diphosphate [RHEA:13509]
  alpha-D-glucosamine 1-phosphate + acetyl-CoA = N-acetyl-alpha-D-glucosamine 1-phosphate + CoA + H(+) [RHEA:13725]
